TRNA-queuosine biosynthesis in Paralcaligenes ureilyticus

Class: tRNA modification. Proteins placed by automatic annotation (unreviewed entries).

Member: preQ1 synthase (EC 1.7.1.13). Genes: queF (EDC26_110112, A0A4R3LXL4)
  7-aminomethyl-7-carbaguanine + 2 NADP(+) = 7-cyano-7-carbaguanine + 2 NADPH + 3 H(+) [RHEA:13409]
Member: tRNA-guanosine(34) preQ1 transglycosylase (EC 2.4.2.29). Genes: tgt (EDC26_10115, A0A4R3MEQ7)
  7-aminomethyl-7-carbaguanine + guanosine(34) in tRNA = 7-aminomethyl-7-carbaguanosine(34) in tRNA + guanine [RHEA:24104]
Member: S-adenosylmethionine:tRNA ribosyltransferase-isomerase (EC 2.4.99.17). Genes: queA (EDC26_10114, A0A4V2UZC5)
  7-aminomethyl-7-carbaguanosine(34) in tRNA + S-adenosyl-L-methionine = epoxyqueuosine(34) in tRNA + adenine + L-methionine + 2 H(+) [RHEA:32155]
Member: epoxyqueuosine reductase (EC 1.17.99.6). Genes: queH (EDC26_110109, A0A4R3LZN8)
  epoxyqueuosine(34) in tRNA + AH2 = queuosine(34) in tRNA + A + H2O [RHEA:32159]
